Organism: Solanum tuberosum
Source: MapMan bin assignment (Mercator4 v7, UniTato)

Genes assigned to this bin (2):
- Soltu.DM.07G020000
- Soltu.DM.12G022780

MapMan bin: Protein homeostasis > ubiquitin-proteasome system > ubiquitin-fold protein conjugation > RING E3 ubiquitin ligase activities > RING-H2-class > E3 ubiquitin ligase *(FLY)
Identifier: 19.2.2.8.1.11
Parent bin: Protein homeostasis > ubiquitin-proteasome system > ubiquitin-fold protein conjugation > RING E3 ubiquitin ligase activities > RING-H2-class
